lipid-dependent phytate biosynthesis I (via Ins(1,4,5)P3)

Organism: Mimulus guttatus
Source: MguttatusCyc enzyme list, placed on PMN pathways by enzyme name (computationally predicted pathway/genome database)

Steps:
1. D-myo-inositol (1,4,5)-trisphosphate + ATP => H+ + D-myo-inositol (1,4,5,6)-tetrakisphosphate + ADP (EC 2.7.1.151; 2.7.1.151-RXN)
   no enzyme is linked to this step in the database
2. D-myo-inositol (1,4,5,6)-tetrakisphosphate + ATP => H+ + D-myo-inositol 1,3,4,5,6-pentakisphosphate + ADP (EC 2.7.1.151; RXN-7162)
   no enzyme is linked to this step in the database
3. ATP + D-myo-inositol 1,3,4,5,6-pentakisphosphate => ADP + phytate + H+ (EC 2.7.1.158; RXN-7163)
   enzyme: inositol-1,3,4,5,6-pentakisphosphate 2-kinase, encoded by Migut.C00703, Migut.A01014, Migut.C00755
4. D-myo-inositol (1,4,5,6)-tetrakisphosphate + ATP => H+ + D-myo-inositol (1,2,4,5,6)-pentakisphosphate + ADP (EC 2.7.1; RXN-7182)
   no enzyme is linked to this step in the database
   follows step 1

Genes (3): Migut.C00703, Migut.A01014, Migut.C00755

Identifier: PWY-4541
Synonyms: lipid-dependent phytic acid biosynthesis I (via Ins(1,4,5)P3); lipid-dependent InsP6 biosynthesis I (via Ins(1,4,5)P3)
Pathway class: Cyclitol Degradation; Cyclitols Biosynthesis
Linked pathways: D-myo-inositol 1,3,4,5,6-pentakisphosphate -> lipid-dependent phytate biosynthesis II (via Ins(1,3,4)P3); D-myo-inositol (1,4,5)-trisphosphate -> phospholipases

Summary (from the reference record of this pathway):
General Information: Phytate (phytic acid) is the most abundant myo-inositol phosphate (hexakisphosphate) in plant cells. Phytate serves as a storage form of myo-inositol, phosphate and mineral nutrients for utilization during seed germination and seedling growth. It is deposited within single-membrane storage organelles referred to as protein bodies and is usually present as mixed complexes with minerals (K+, Mg2+, Ca2+, Fe2+, Zn2+) known as phytin [PMID 11590064, 8744268]. Up to 80% of the total seed phosphorus is stored in phytin [PMID 15700415]. Although phytate is found in large quantities in seeds, it is also present in other plant tissues and organs such as pollen, roots, tuber and turions (for review see [PMID 14568069]). The potential of phytate to form very stable complexes with mineral and proteins confers upon this molecule its notorious antinutritional properties. Humans and monogastric animals lack the hydrolytic phytases in their digestive tract. Therefore, the high concentrations of phytate in food grains and its ability to chelate mineral cations compromise mineral absorption. Undigested phytate in animal waste also contributes to eutrophication and environmental phosphorus pollution [PMID 11590064, 11906835]. Currently, little is known of the biosynthesis of phytate. There appears to be several routes of synthesis: a lipid-dependent route which uses Ins(1,4,5)P3 produced from phosphatidylinositol 4,5-biphosphate hydrolysis by phospholipase C (see phospholipases), and a lipid-independent route relying on the phosphorylation of myo-inositol or Ins(3)P. This Pathway in Plants: In this pathway, phytate is obtained from the successive phosphorylation of Ins(1,4,5)P3. This latter compound is released from PtdIns(4,5)P2 (phosphatidylinositol 4,5-biphosphate) by the action of a specific phospholipase C. The following phosphorylation steps are catalyzed by two enzymes: an Ins(1,4,5)P3 3-/5-/6-kinase, which in Arabidopsis thaliana is encoded by two genes, AtIPK2α andAtIPK2β; and an inositol polyphosphate 2-kinase, encoded by the Arabidopsis AtIPK1 gene. All of these proteins can catalyze the conversion of several inositol phosphates.
